L-isoleucine biosynthesis in Fusarium kuroshium

Class: Amino-acid biosynthesis. Proteins placed by automatic annotation (unreviewed entries).

Sub-pathway: 2-oxobutanoate from L-threonine
Step 1 of 1: threonine ammonia-lyase (EC 4.3.1.19). Genes: CDV36_009272 (A0A3M2S0L6)
  L-threonine = 2-oxobutanoate + NH4(+) [RHEA:22108]

Sub-pathway: L-isoleucine from 2-oxobutanoate
Step 1 of 4: acetolactate synthase (EC 2.2.1.6). Genes: CDV36_010604 (A0A3M2RWU8), CDV36_004743 (A0A3M2SDF5)
  2 pyruvate + H(+) = (2S)-2-acetolactate + CO2 [RHEA:25249]
Step 2 of 4: ketol-acid reductoisomerase (NADP(+)) (EC 1.1.1.86); ketol-acid reductoisomerase [NAD(P)(+)] (EC 1.1.1.383). Genes: CDV36_015178 (A0A3M2RDI3)
  (2R)-2,3-dihydroxy-3-methylbutanoate + NADP(+) = (2S)-2-acetolactate + NADPH + H(+) [RHEA:22068]
  (2R,3R)-2,3-dihydroxy-3-methylpentanoate + NADP(+) = (S)-2-ethyl-2-hydroxy-3-oxobutanoate + NADPH + H(+) [RHEA:13493]
Step 3 of 4: dihydroxy-acid dehydratase (EC 4.2.1.9). Genes: CDV36_009022 (A0A3M2S1A1)
  (2R)-2,3-dihydroxy-3-methylbutanoate = 3-methyl-2-oxobutanoate + H2O [RHEA:24809]
  (2R,3R)-2,3-dihydroxy-3-methylpentanoate = (S)-3-methyl-2-oxopentanoate + H2O [RHEA:27694]
Step 3 of 4: dihydroxy-acid dehydratase (EC 4.2.1.9). Genes: CDV36_012822 (A0A3M2RQK5)
  (2R,3R)-2,3-dihydroxy-3-methylpentanoate = (S)-3-methyl-2-oxopentanoate + H2O [RHEA:27694]
  (2R)-2,3-dihydroxy-3-methylbutanoate = 3-methyl-2-oxobutanoate + H2O [RHEA:24809]

Not placed at a step:
Other members. Genes: CDV36_010152 (A0A3M2RY45)
